Organism: Kluyveromyces dobzhanskii CBS 2104. Proteins placed by automatic annotation (unreviewed entries).

Member: 3-dehydrosphinganine reductase (EC 1.1.1.102). Genes: KLDO_g3531 (A0A0A8L8S3)
  sphinganine + NADP(+) = 3-oxosphinganine + NADPH + H(+) [RHEA:22640]
Member: sphingolipid 8-(E)-desaturase (EC 1.14.19.18). Genes: KLDO_g3229 (A0A0A8L7T8)
  an N-acylsphing-4-enine + 2 Fe(II)-[cytochrome b5] + O2 + 2 H(+) = a (4E,8E)-4-sphinga-4,8-dienine ceramide + 2 Fe(III)-[cytochrome b5] + 2 H2O [RHEA:46280]
Other members. Genes: KLDO_g2488 (A0A0A8L5S7)

Pathway: sphingolipid metabolism (lipid metabolism) in Kluyveromyces dobzhanskii CBS 2104.
